UDP-alpha-D-xylose biosynthesis in Pseudothioclava arenosa

Class: Nucleotide-sugar biosynthesis. Proteins placed by automatic annotation (unreviewed entries).

Other members. Genes: CLN94_13560 (A0A2A4CN60)
